Organism: Poriferisphaera corsica KS4, genome GCF_007747445.1 (Planctomycetota); 12 of 27 orthologous groups of one pathway present.

- GspD, Type II/type III secretion systems/type IV pilus secretin GspD/PulD/PilQ/YscC/InvG/EscC/HrcC,GspD/ SctC family (COG1450): KS4_RS02130 (WP_200761473.1, 1204 aa), KS4_RS11905 (WP_200761202.1, 1546 aa), KS4_RS12555 (WP_145078619.1, 717 aa), KS4_RS15435 (WP_145080186.1, 816 aa)
- GspE, Type II secretion system/type IV pilus assembly ATPase GspE/PulE/PilB (COG2804): KS4_RS01380 (WP_145073521.1, 164 aa), KS4_RS09410 (WP_145077352.1, 593 aa), KS4_RS09445 (WP_145077366.1, 579 aa), KS4_RS09675 (WP_145077450.1, 597 aa), KS4_RS12550 (WP_145078616.1, 555 aa), KS4_RS14155 (WP_145079466.1, 556 aa), KS4_RS14550 (WP_145079698.1, 600 aa)
- GspF, Type II secretion system/type IV pilus membrane platform protein GspF/PulF/PilC (COG1459): KS4_RS09450 (WP_145077368.1, 432 aa), KS4_RS12545 (WP_145078613.1, 406 aa), KS4_RS14255 (WP_145079525.1, 408 aa)
- GspL, Type II secretion system/type IV pilus alignment protein GspL/PulL/PilM (COG4972): KS4_RS06850 (WP_145076406.1, 799 aa), KS4_RS09695 (WP_145077455.1, 355 aa)
- GspM, Type II secretion system/type IV pilus alignment protein GspM/PulM/PilN (COG3166): KS4_RS09690 (WP_145077453.1, 217 aa)
- GspO, Type II secretion system/type IV prepilin peptidase GspO/PulO/PilD (COG1989): KS4_RS10090 (WP_145077600.1, 414 aa)
- GspO, Type II secretion system/type IV prepilin peptidase GspO/PulO/PilD (COG2165): KS4_RS00590 (WP_234698895.1, 286 aa), KS4_RS00730 (WP_234698837.1, 251 aa), KS4_RS00805 (WP_145081300.1, 279 aa), KS4_RS01065 (WP_145073354.1, 289 aa), KS4_RS01280 (WP_145073464.1, 269 aa), KS4_RS01610 (WP_145081331.1, 276 aa), KS4_RS03015 (WP_145074432.1, 144 aa), KS4_RS03335 (WP_200761521.1, 284 aa), KS4_RS04265 (WP_200761564.1, 241 aa), KS4_RS04550 (WP_145075234.1, 285 aa), KS4_RS05655 (WP_145075816.1, 303 aa), KS4_RS05950 (WP_234698859.1, 280 aa), KS4_RS06030 (WP_145076027.1, 233 aa), KS4_RS07835 (WP_200761693.1, 290 aa), KS4_RS08440 (WP_145076992.1, 280 aa), KS4_RS09465 (WP_145077374.1, 374 aa), KS4_RS09475 (WP_145077378.1, 618 aa), KS4_RS09885 (WP_145077524.1, 284 aa), KS4_RS10045 (WP_145077583.1, 194 aa), KS4_RS10375 (WP_200761155.1, 256 aa), KS4_RS12525 (WP_145078604.1, 182 aa), KS4_RS12535 (WP_200761225.1, 192 aa), KS4_RS12540 (WP_200761226.1, 153 aa), KS4_RS13055 (WP_234698806.1, 252 aa), KS4_RS13530 (WP_145079129.1, 278 aa), KS4_RS14240 (WP_145079517.1, 210 aa), KS4_RS14595 (WP_145079720.1, 370 aa), KS4_RS15170 (WP_145080051.1, 338 aa), KS4_RS15450 (WP_145080194.1, 173 aa), KS4_RS15460 (WP_145080200.1, 157 aa), KS4_RS15780 (WP_234698822.1, 202 aa), KS4_RS16145 (WP_145080589.1, 290 aa), KS4_RS17180 (WP_234698827.1, 325 aa), KS4_RS17185 (WP_200761400.1, 322 aa), KS4_RS17255 (WP_234698830.1, 298 aa), KS4_RS17860 (WP_145074994.1, 271 aa), KS4_RS17870 (WP_234698862.1, 233 aa), KS4_RS17890 (WP_145076538.1, 261 aa), KS4_RS17900 (WP_145076602.1, 271 aa), KS4_RS17940 (WP_234698818.1, 319 aa), KS4_RS17960 (WP_234698828.1, 271 aa), KS4_RS17965 (WP_234698831.1, 315 aa)
- PilO, Type II secretion system/type IV pilus alignment protein PilO (COG3167): KS4_RS09685 (WP_145077452.1, 174 aa)
- PilF, Type IV pilus assembly pilotin PilF, contains TPR repeats (COG3063): KS4_RS02250 (WP_145074029.1, 355 aa), KS4_RS04495 (WP_145075201.1, 451 aa), KS4_RS04610 (WP_145075266.1, 1069 aa), KS4_RS05260 (WP_145075602.1, 1377 aa), KS4_RS10465 (WP_145077738.1, 816 aa), KS4_RS14285 (WP_145079544.1, 1514 aa), KS4_RS16500 (WP_145080789.1, 349 aa)
- PilJ, PilJ domain of type IV pilus chemoreceptor PilJ (COG6004): KS4_RS01700 (WP_145073711.1, 546 aa)
- PilT, Type IV pilus retraction ATPase PilT/PilU (COG2805): KS4_RS09415 (WP_145077354.1, 372 aa), KS4_RS14160 (WP_145079469.1, 391 aa), KS4_RS14260 (WP_145079529.1, 351 aa)
- PilV, Type IV pilus minor pilin/pseudopilin PilV (COG4967): KS4_RS09470 (WP_145077375.1, 390 aa), KS4_RS14250 (WP_145079523.1, 198 aa)
Not found in this genome: EpsS (COG6003), FimT (COG4970), GspC (COG3031), GspN (COG6001), GspS (COG6002), ComE (COG4796), PulJ (COG4795), FimV (COG3170), PilA (COG4969), PilE (COG4968), PilW (COG4966), PilX (COG4726), PilY1 (COG3419), PilX2 (COG6006), PilY2 (COG6005)

Pathway or system: Type II secretion/Type IV pili.
